Pyridoxal 5'-phosphate salvage in Kushneria sinocarnis

Class: Cofactor metabolism. Proteins placed by automatic annotation (unreviewed entries).

Sub-pathway: pyridoxal 5'-phosphate from pyridoxine 5'-phosphate
Step 1 of 1: pyridoxal 5'-phosphate synthase (EC 1.4.3.5). Genes: pdxH (C7446_1149, A0A420WYB8)
  pyridoxine 5'-phosphate + O2 = pyridoxal 5'-phosphate + H2O2 [RHEA:15149]
  pyridoxamine 5'-phosphate + O2 + H2O = pyridoxal 5'-phosphate + H2O2 + NH4(+) [RHEA:15817]
